Clusters of the STRING functional association network
Organism: Oryza barthii

Mixed, incl. Protein PIN-LIKES 1/3/4/5/7, and Protein spinster-like: A0A0D3EZB8, A0A0D3G1V4, A0A0D3H635, A0A0D3H645, A0A0D3H655, A0A0D3H8E0
Respiratory chain complex II: A0A0D3EYE4, A0A0D3FVR5, A0A0D3G6V1, A0A0D3GVQ0, A0A0D3H6A9
Mixed, incl. AAA domain, and Leucine-rich repeat, cysteine-containing subtype: A0A0D3G4G7, A0A0D3GIG6, A0A0D3HM83, A0A0D3HM89, A0A0D3HVJ5
Calcium-dependent protein kinase activity, and FAD-binding 8: A0A0D3EME9, A0A0D3ENQ4, A0A0D3ERD3, A0A0D3ERJ0, A0A0D3ETQ3, A0A0D3EUE9, A0A0D3EV86, A0A0D3EVY6, A0A0D3F045, A0A0D3F3E3, A0A0D3FB62, A0A0D3FCG6, A0A0D3FDB8, A0A0D3FGZ1, A0A0D3FMM0, A0A0D3FPZ7, A0A0D3FQG8, A0A0D3FXM5, A0A0D3FYW3, A0A0D3FZA3, A0A0D3FZF4, A0A0D3G8Q9, A0A0D3GA10, A0A0D3GFD1, A0A0D3GG17, A0A0D3GPZ7, A0A0D3GRL6, A0A0D3GTG2, A0A0D3GTW3, A0A0D3H103, A0A0D3H2Q4, A0A0D3H439, A0A0D3H7A2, A0A0D3HDA3, A0A0D3HIR3, A0A0D3HMN7, A0A0D3HNQ1, A0A0D3HRW6, A0A0D3HSP4, A0A0D3HVE9
MatE, and tRNA 5-leader removal: A0A0D3EPB9, A0A0D3ESL0, A0A0D3EUF1, A0A0D3EZ48, A0A0D3EZZ7, A0A0D3F1K4, A0A0D3F3H7, A0A0D3F8U2, A0A0D3FC75, A0A0D3FE84, A0A0D3FES9, A0A0D3FFS5, A0A0D3FGF3, A0A0D3FKK9, A0A0D3FLG5, A0A0D3FNR3, A0A0D3FR55, A0A0D3FTA0, A0A0D3FUV3, A0A0D3FVX5, A0A0D3FZ46, A0A0D3G246, A0A0D3G544, A0A0D3G8U6, A0A0D3G980, A0A0D3GAJ8, A0A0D3GAP9, A0A0D3GGZ3, A0A0D3GGZ6, A0A0D3GHU5, A0A0D3GKM4, A0A0D3GL72, A0A0D3GLE7, A0A0D3GRC2, A0A0D3H1E3, A0A0D3H2U3, A0A0D3H2Y0, A0A0D3H7W2, A0A0D3H929, A0A0D3H9J1, A0A0D3HBX4, A0A0D3HC28, A0A0D3HCI1, A0A0D3HCJ0, A0A0D3HFT7, A0A0D3HH92, A0A0D3HHP5, A0A0D3HIP4, A0A0D3HKU3, A0A0D3HMI4, A0A0D3HPU9, A0A0D3HQG3, A0A0D3HQW5, A0A0D3HR15, A0A0D3HRZ6, A0A0D3HSS2, A0A0D3HVJ1
Multidrug and toxic compound extrusion family, eukaryotic, and tRNA 5-leader removal: A0A0D3EPB9, A0A0D3ESL0, A0A0D3EUF1, A0A0D3EZ48, A0A0D3F3H7, A0A0D3F8U2, A0A0D3FC75, A0A0D3FE84, A0A0D3FES9, A0A0D3FFS5, A0A0D3FGF3, A0A0D3FKK9, A0A0D3FNR3, A0A0D3FTA0, A0A0D3FUV3, A0A0D3FVX5, A0A0D3FZ46, A0A0D3G246, A0A0D3G544, A0A0D3G8U6, A0A0D3G980, A0A0D3GAJ8, A0A0D3GAP9, A0A0D3GGZ3, A0A0D3GGZ6, A0A0D3GHU5, A0A0D3GKM4, A0A0D3H1E3, A0A0D3H2U3, A0A0D3H2Y0, A0A0D3H929, A0A0D3H9J1, A0A0D3HBX4, A0A0D3HC28, A0A0D3HCI1, A0A0D3HFT7, A0A0D3HHP5, A0A0D3HIP4, A0A0D3HKU3, A0A0D3HMI4, A0A0D3HPU9, A0A0D3HQW5, A0A0D3HR15, A0A0D3HRZ6, A0A0D3HSS2
MatE: A0A0D3EPB9, A0A0D3ESL0, A0A0D3EUF1, A0A0D3F8U2, A0A0D3FC75, A0A0D3FFS5, A0A0D3FKK9, A0A0D3FUV3, A0A0D3FZ46, A0A0D3GGZ3, A0A0D3GGZ6, A0A0D3GHU5, A0A0D3H1E3, A0A0D3H2U3, A0A0D3H2Y0, A0A0D3H929, A0A0D3HBX4, A0A0D3HC28, A0A0D3HCI1, A0A0D3HFT7, A0A0D3HMI4, A0A0D3HR15
MatE: A0A0D3ESL0, A0A0D3EUF1, A0A0D3F8U2, A0A0D3FKK9, A0A0D3FZ46, A0A0D3GGZ3, A0A0D3H2U3, A0A0D3H2Y0, A0A0D3H929, A0A0D3HC28, A0A0D3HMI4
MatE: A0A0D3ESL0, A0A0D3F8U2, A0A0D3FZ46, A0A0D3H929, A0A0D3HMI4
Cytochrome b245, heavy chain, and Calcium-dependent protein kinase activity: A0A0D3EME9, A0A0D3ENQ4, A0A0D3ERD3, A0A0D3ERJ0, A0A0D3ETQ3, A0A0D3EUE9, A0A0D3EVY6, A0A0D3F045, A0A0D3FB62, A0A0D3FCG6, A0A0D3FDB8, A0A0D3FGZ1, A0A0D3FMM0, A0A0D3FPZ7, A0A0D3FQG8, A0A0D3FXM5, A0A0D3FYW3, A0A0D3FZF4, A0A0D3G8Q9, A0A0D3GA10, A0A0D3GFD1, A0A0D3GPZ7, A0A0D3GRL6, A0A0D3GTW3, A0A0D3H103, A0A0D3H2Q4, A0A0D3H439, A0A0D3H7A2, A0A0D3HIR3, A0A0D3HMN7, A0A0D3HNQ1, A0A0D3HRW6, A0A0D3HSP4, A0A0D3HVE9
Multidrug and toxic compound extrusion family, eukaryotic: A0A0D3EPB9, A0A0D3FC75, A0A0D3FFS5, A0A0D3FUV3, A0A0D3GGZ6, A0A0D3GHU5, A0A0D3H1E3, A0A0D3HBX4, A0A0D3HCI1, A0A0D3HFT7, A0A0D3HR15
Multidrug and toxic compound extrusion family, eukaryotic: A0A0D3EPB9, A0A0D3FC75, A0A0D3HCI1, A0A0D3HFT7, A0A0D3HR15
Cytochrome b245, heavy chain, and Calcium-dependent protein kinase activity: A0A0D3EME9, A0A0D3ENQ4, A0A0D3ERD3, A0A0D3ERJ0, A0A0D3ETQ3, A0A0D3EUE9, A0A0D3EVY6, A0A0D3F045, A0A0D3FCG6, A0A0D3FGZ1, A0A0D3FMM0, A0A0D3FPZ7, A0A0D3FQG8, A0A0D3FXM5, A0A0D3FYW3, A0A0D3FZF4, A0A0D3G8Q9, A0A0D3GA10, A0A0D3GPZ7, A0A0D3GRL6, A0A0D3GTW3, A0A0D3H103, A0A0D3H2Q4, A0A0D3H7A2, A0A0D3HIR3, A0A0D3HMN7, A0A0D3HNQ1, A0A0D3HSP4, A0A0D3HVE9
Mixed, incl. tRNA 5-leader removal, and Galactose oxidase-like, Early set domain: A0A0D3EZ48, A0A0D3F3H7, A0A0D3FE84, A0A0D3FGF3, A0A0D3FNR3, A0A0D3FTA0, A0A0D3FVX5, A0A0D3G246, A0A0D3G544, A0A0D3G8U6, A0A0D3G980, A0A0D3GAP9, A0A0D3H9J1, A0A0D3HIP4, A0A0D3HKU3, A0A0D3HPU9, A0A0D3HRZ6, A0A0D3HSS2
Mixed, incl. tRNA 5-leader removal, and Galactose oxidase-like, Early set domain: A0A0D3EZ48, A0A0D3F3H7, A0A0D3FGF3, A0A0D3FNR3, A0A0D3FTA0, A0A0D3FVX5, A0A0D3G246, A0A0D3G8U6, A0A0D3G980, A0A0D3GAP9, A0A0D3HPU9, A0A0D3HRZ6
Ribonuclease P complex, and RNase P subunit p30: A0A0D3FGF3, A0A0D3G8U6, A0A0D3G980, A0A0D3HPU9, A0A0D3HRZ6
Cytochrome b245, heavy chain, and Calcium-dependent protein kinase activity: A0A0D3EME9, A0A0D3ENQ4, A0A0D3ERD3, A0A0D3ETQ3, A0A0D3EVY6, A0A0D3F045, A0A0D3FCG6, A0A0D3FMM0, A0A0D3FPZ7, A0A0D3FQG8, A0A0D3FYW3, A0A0D3FZF4, A0A0D3G8Q9, A0A0D3GA10, A0A0D3GPZ7, A0A0D3GRL6, A0A0D3GTW3, A0A0D3H103, A0A0D3H2Q4, A0A0D3H7A2, A0A0D3HMN7, A0A0D3HNQ1, A0A0D3HSP4, A0A0D3HVE9
tRNA 5-leader removal, and Protein secretion: A0A0D3FE84, A0A0D3G544, A0A0D3H9J1, A0A0D3HIP4, A0A0D3HKU3, A0A0D3HSS2
Cytochrome b245, heavy chain, and Calcium-dependent protein kinase activity: A0A0D3EME9, A0A0D3ENQ4, A0A0D3ERD3, A0A0D3ETQ3, A0A0D3F045, A0A0D3FCG6, A0A0D3FMM0, A0A0D3FPZ7, A0A0D3FZF4, A0A0D3GA10, A0A0D3GPZ7, A0A0D3GTW3, A0A0D3H103, A0A0D3H2Q4, A0A0D3H7A2, A0A0D3HMN7, A0A0D3HSP4, A0A0D3HVE9
Multi antimicrobial extrusion protein DinF-like, and MatE: A0A0D3EZZ7, A0A0D3F1K4, A0A0D3FR55, A0A0D3HQG3, A0A0D3HVJ1
Cytochrome b245, heavy chain, and Calcium-dependent protein kinase activity: A0A0D3ETQ3, A0A0D3F045, A0A0D3FCG6, A0A0D3FPZ7, A0A0D3FZF4, A0A0D3GA10, A0A0D3H103, A0A0D3H2Q4, A0A0D3HMN7, A0A0D3HSP4, A0A0D3HVE9
Cytochrome b245, heavy chain, and Calcium-dependent protein kinase activity: A0A0D3ETQ3, A0A0D3F045, A0A0D3FPZ7, A0A0D3GA10, A0A0D3H2Q4, A0A0D3HMN7
Mixed, incl. Alanine racemase, N-terminal, and CCB3/YggT: A0A0D3ETY9, A0A0D3EXX2, A0A0D3EYP7, A0A0D3EZ34, A0A0D3F0S1, A0A0D3FCI2, A0A0D3FEJ9, A0A0D3G3A2, A0A0D3G9E4, A0A0D3H0W6, A0A0D3HW03
Alanine racemase, N-terminal, and CCB3/YggT: A0A0D3ETY9, A0A0D3EYP7, A0A0D3EZ34, A0A0D3FEJ9, A0A0D3G3A2, A0A0D3G9E4
Mixed, incl. Multidrug and toxic compound extrusion family, eukaryotic, and Citrate transmembrane transporter activity: A0A0D3F5J4, A0A0D3FCZ0, A0A0D3FFH5, A0A0D3FFP5, A0A0D3FKK3, A0A0D3FKK4, A0A0D3FL09, A0A0D3GDJ8, A0A0D3GGY9, A0A0D3HBY8
Heavy metal-associated isoprenylated plant protein 4/7/8/17/18/19, and Multidrug and toxic compound extrusion family, eukaryotic: A0A0D3F5J4, A0A0D3FCZ0, A0A0D3FKK3, A0A0D3GGY9, A0A0D3HBY8
Mixed, incl. Zn-cluster domain, and Cytidine to uridine editing: A0A0D3ERT4, A0A0D3FNP7, A0A0D3GDL0, A0A0D3GDL7, A0A0D3HWE8
Mixed, incl. TMEM14 family, and Domain of unknown function DUF4149: A0A0D3EUQ1, A0A0D3EVK9, A0A0D3FKI4, A0A0D3FKT7, A0A0D3FW44, A0A0D3FWW7, A0A0D3G119, A0A0D3GBW1, A0A0D3GFP6, A0A0D3GMJ9, A0A0D3GQS0, A0A0D3GRP5, A0A0D3HEV4, A0A0D3HEW0, A0A0D3HL22, A0A0D3HPT1, A0A0D3HVM0, A0A0D3HVM1
TMEM14 family, and Domain of unknown function DUF4149: A0A0D3EVK9, A0A0D3FWW7, A0A0D3G119, A0A0D3GBW1, A0A0D3GFP6, A0A0D3HVM1
Mixed, incl. Cytosol to endoplasmic reticulum transport, and Fatty acid transmembrane transporter activity: A0A0D3EUQ1, A0A0D3FKI4, A0A0D3FKT7, A0A0D3FW44, A0A0D3GMJ9, A0A0D3GQS0, A0A0D3GRP5, A0A0D3HL22
Mixed, incl. EF-hand domain, and Cytochrome b245, heavy chain: A0A0D3FCG6, A0A0D3FZF4, A0A0D3H103, A0A0D3HSP4, A0A0D3HVE9
Beta-glucuronidase activity: A0A0D3F1K2, A0A0D3FBP8, A0A0D3FFC2, A0A0D3GT50, A0A0D3HW22
Cysteine-type deubiquitinase activity, and Double-stranded RNA binding: A0A0D3EW03, A0A0D3EZL1, A0A0D3F178, A0A0D3F473, A0A0D3F5L5, A0A0D3FAN3, A0A0D3FBK1, A0A0D3FC55, A0A0D3FE34, A0A0D3FGL0, A0A0D3FGL9, A0A0D3FHH1, A0A0D3FKN1, A0A0D3FKX2, A0A0D3FQH7, A0A0D3FRM8, A0A0D3FVF0, A0A0D3FVN7, A0A0D3FVU1, A0A0D3G0F8, A0A0D3G115, A0A0D3G8N0, A0A0D3G9M5, A0A0D3GA20, A0A0D3GDK4, A0A0D3GFD0, A0A0D3GJC9, A0A0D3GJE7, A0A0D3GJR4, A0A0D3GY87, A0A0D3H0R4, A0A0D3H1D6, A0A0D3H1Y4, A0A0D3H2E1, A0A0D3H2E4, A0A0D3H2E7, A0A0D3H2E9, A0A0D3H2F2, A0A0D3H5L9, A0A0D3H6Y9, A0A0D3H709, A0A0D3H7U3, A0A0D3H8A6, A0A0D3HAX2, A0A0D3HCC0, A0A0D3HEX8
Mixed, incl. OTU domain, and Double-stranded RNA binding: A0A0D3EZL1, A0A0D3F178, A0A0D3F473, A0A0D3F5L5, A0A0D3FAN3, A0A0D3FC55, A0A0D3FE34, A0A0D3FGL0, A0A0D3FGL9, A0A0D3FHH1, A0A0D3FKX2, A0A0D3FQH7, A0A0D3FRM8, A0A0D3FVF0, A0A0D3FVN7, A0A0D3FVU1, A0A0D3G0F8, A0A0D3G115, A0A0D3GA20, A0A0D3GFD0, A0A0D3GJC9, A0A0D3GJE7, A0A0D3GJR4, A0A0D3GY87, A0A0D3H0R4, A0A0D3H1Y4, A0A0D3H2E1, A0A0D3H2E4, A0A0D3H2E7, A0A0D3H2E9, A0A0D3H2F2, A0A0D3H5L9, A0A0D3H6Y9, A0A0D3H709, A0A0D3H8A6, A0A0D3HAX2, A0A0D3HCC0, A0A0D3HEX8
OTU domain, and Lys48-specific deubiquitinase activity: A0A0D3EZL1, A0A0D3F178, A0A0D3F5L5, A0A0D3FAN3, A0A0D3FC55, A0A0D3FGL0, A0A0D3FGL9, A0A0D3FKX2, A0A0D3FRM8, A0A0D3FVF0, A0A0D3FVN7, A0A0D3FVU1, A0A0D3G0F8, A0A0D3G115, A0A0D3GJE7, A0A0D3GJR4, A0A0D3H1Y4, A0A0D3H8A6, A0A0D3HAX2
OTU domain, and Josephin: A0A0D3F178, A0A0D3F5L5, A0A0D3FAN3, A0A0D3FC55, A0A0D3FGL0, A0A0D3FGL9, A0A0D3FKX2, A0A0D3FRM8, A0A0D3FVN7, A0A0D3G0F8, A0A0D3G115, A0A0D3GJE7, A0A0D3GJR4
OTU domain: A0A0D3F178, A0A0D3F5L5, A0A0D3FGL9, A0A0D3G0F8, A0A0D3G115, A0A0D3GJR4
Mixed, incl. Double-stranded RNA binding, and Ubiquitin carboxyl-terminal hydrolase: A0A0D3F473, A0A0D3FE34, A0A0D3FHH1, A0A0D3FQH7, A0A0D3GFD0, A0A0D3GJC9, A0A0D3GY87, A0A0D3H0R4, A0A0D3H2E1, A0A0D3H2E4, A0A0D3H2E7, A0A0D3H2E9, A0A0D3H2F2, A0A0D3H6Y9, A0A0D3H709, A0A0D3HCC0, A0A0D3HEX8
Mixed, incl. Ubiquitin carboxyl-terminal hydrolase, and U1-like zinc finger: A0A0D3FE34, A0A0D3FHH1, A0A0D3FQH7, A0A0D3GFD0, A0A0D3GY87, A0A0D3H0R4, A0A0D3H2E1, A0A0D3H2E4, A0A0D3H2E7, A0A0D3H2E9, A0A0D3H2F2, A0A0D3H6Y9
Ubiquitin carboxyl-terminal hydrolase, and SUMOylation of transcription cofactors: A0A0D3FE34, A0A0D3FHH1, A0A0D3FQH7, A0A0D3GFD0, A0A0D3H2E9, A0A0D3H2F2
